Mugineic acid biosynthesis

Organism: Oryza barthii
Source: Plant Reactome R-OBA-9025754

Inferred computationally, by protein orthology, from the curated rice pathway; names of forms and residue numbers follow that pathway's proteins.

Parent pathway: Response to iron deficiency

Steps (the source gives no order; links and order are inferred where one step's product is used by another):

(1) Synthesis of SAM
Reaction: L-Met + H2O + ATP => PPi + AdoMet + Pi
Compartment: cytosol
Enzyme or catalyst: SAM Synthase, methionine adenosyltransferase activity (EC 2.5.1.6)
Where:
  L-Met = L-methionine zwitterion
  AdoMet = S-adenosyl-L-methionine zwitterion
  SAM Synthase = any of Homologues of SAM Synthase, OBART05G02470, OBART01G13590
  Homologues of SAM Synthase = any of OBART01G12260
Leads to: step 2

(2) Synthesis of nicotianamine
Reaction: AdoMet => 5'-methylthioadenosine + nicotianamine
Compartment: cytosol
Enzyme or catalyst: NAS, nicotianamine synthase activity (EC 2.5.1.43)
Where:
  5'-methylthioadenosine = 5'-S-methyl-5'-thioadenosine
  nicotianamine = (S,S,S)-nicotianamine
  NAS = any of OBART07G18540, OBART03G14630, OBART07G27070

(3) Synthesis of DMA
Reaction: 3''-deamino-3''-oxonicotianamine + NADPH => 2'-deoxymugineic acid + NADP+
Compartment: cytosol
Enzyme or catalyst: OBART03G09810, 3''-deamino-3''-oxonicotianamine reductase activity (EC 1.1.1.285)

Members (7): OBART01G12260, OBART01G13590, OBART03G09810, OBART03G14630, OBART05G02470, OBART07G18540, OBART07G27070